Organism: Calamus simplicifolius
Source: MapMan bin assignment (PLAZA 5.0)

Biosynthesis (13):
CALSI_Maker00002429 CALSI_Maker00009042 CALSI_Maker00011775 CALSI_Maker00017361 CALSI_Maker00026112 CALSI_Maker00029407 CALSI_Maker00030153 CALSI_Maker00032104 CALSI_Maker00035505 CALSI_Maker00036089 CALSI_Maker00037688 CALSI_Maker00042041 CALSI_Maker00049948

MapMan bin: Cell wall organisation > pectin > rhamnogalacturonan II
Identifier: 21.3.3
Parent bin: Cell wall organisation > pectin
Child terms with annotated genes: Cell wall organisation > pectin > rhamnogalacturonan II > biosynthesis (13)
